L-threonine biosynthesis in Allobosea lupini

Class: Amino-acid biosynthesis. Proteins placed by automatic annotation (unreviewed entries).

Sub-pathway: L-threonine from L-aspartate
Step 1 of 5: aspartate kinase (EC 2.7.2.4). Genes: SAMN04515666_101965 (A0A1H7IFF6)
  L-aspartate + ATP = 4-phospho-L-aspartate + ADP [RHEA:23776]
Step 2 of 5: aspartate-semialdehyde dehydrogenase (EC 1.2.1.11). Genes: asd (SAMN04515666_105247, A0A1H7SXP1)
  L-aspartate 4-semialdehyde + phosphate + NADP(+) = 4-phospho-L-aspartate + NADPH + H(+) [RHEA:24284]
Step 4 of 5: homoserine kinase (EC 2.7.1.39). Genes: thrB (SAMN04515666_102650, A0A1H7LWB0)
  L-homoserine + ATP = O-phospho-L-homoserine + ADP + H(+) [RHEA:13985]
Step 5 of 5: threonine synthase (EC 4.2.3.1). Genes: SAMN04515666_102640 (A0A1H7LWD5)
  O-phospho-L-homoserine + H2O = L-threonine + phosphate [RHEA:10840]

Not placed at a step:
Other members. Genes: SAMN04515666_101738 (A0A1H7HRF1)
